Adenosine Nucleotides Degradation (SMP0501442, PW527204)

Organism: Parabacteroides sp. 20_3
Category: Metabolite Pathway / Metabolic
Propagated by homology from SMP0002103

Description
The degradation of of adenosine nucleotides starts with AMP reacting with water through a nucleoside monophosphate phosphatase results in the release of phosphate and a adenosine. Adenosine reacts with water and hydrogen ion through an adenosine deaminase resulting in the release of ammonium and a inosine. Inosine reacts with phosphate through a inosine phosphorylase resulting in the release of an alpha-D-ribose-1-phosphate and an hypoxanthine. Hypoxanthine reacts with a water molecule and a NAD molecule through an hypoxanthine hydroxylase resulting in the release of an hydrogen ion, an NADH and a xanthine. Xanthine in turn is degraded by reacting with a water molecule and a NAD through xanthine NAD oxidoreductase resulting in the release of NADH, a hydrogen ion and urate.

Compounds and other labels in the diagram
Adenosine; Adenosine monophosphate; Ammonium; Hydrogen Ion; Hypoxanthine; Inosine; NAD; NADH; NAD  H+; Phosphate; Ribose 1-phosphate; Uric acid; Water; Xanthine